A KEGG organism pathway
Organism: Chthonomonas calidirosea (Prokaryotes > Bacteria > Armatimonadota > Chthonomonas)
Derived from the reference map by orthology, which does not show that the pathway is active here.

Reactions:
  UDP-glucose => UDP-glucuronate. UDP-glucose + H2O + 2 NAD+ <=> UDP-glucuronate + 2 NADH + 2 H+ (R00286, EC 1.1.1.22). Catalysed by UDPglucose 6-dehydrogenase: CCALI_00727.
  L-Gulonate <=> L-Gulono-1,4-lactone. L-Gulono-1,4-lactone + H2O <=> L-Gulonate (R02933, EC 3.1.1.17). Catalysed by gluconolactonase: CCALI_00358.

This pathway is Ascorbate and aldarate metabolism - Chthonomonas calidirosea.
KEGG pathway ccz00053
Class: Metabolism > Carbohydrate metabolism
